Glycosphingolipid biosynthesis - globo and isoglobo series - Nothoprocta perdicaria (Chilean tinamou)
KEGG pathway npd00603
Organism: Nothoprocta perdicaria (Chilean tinamou) (Eukaryotes > Animals > Birds > Palaeognathae)
Projected from a reference pathway through KEGG orthologs, so not all of it need apply to this organism.
Class: Metabolism > Glycan biosynthesis and metabolism

Glycosphingolipid biosynthesis, globo-series, LacCer => Gb4Cer (module M00068, complete in this genome)
(1) Lactosylceramide => Globotriaosylceramide. UDP-D-galactose + Lactosylceramide <=> UDP + Globotriaosylceramide (R05960, EC 2.4.1.228). Catalysed by lactosylceramide 4-alpha-galactosyltransferase: A4GALT (112960148).
(2) Globotriaosylceramide => Globoside. UDP-N-acetyl-D-galactosamine + Globotriaosylceramide <=> UDP + Globoside (R05962, EC 2.4.1.79). Catalysed by galactosylgalactosylglucosylceramide beta-D-acetylgalactosaminyltransferase: B3GALNT1 (112952483).

Further reactions
* iGb3-Cer => iGb4-Cer. UDP-N-acetyl-D-galactosamine + iGb3-Cer <=> UDP + iGb4-Cer (R11321, EC 2.4.1.79). Catalysed by galactosylgalactosylglucosylceramide beta-D-acetylgalactosaminyltransferase: B3GALNT1.
* iGb4-Cer => (Gal)2 (GalNAc)2 (Glc)1 (Cer)1. UDP-N-acetyl-D-galactosamine + iGb4-Cer <=> UDP + G02977 (R11322, EC 2.4.1.88). Catalysed by globoside alpha-N-acetylgalactosaminyltransferase: GBGT1 (112955910).
* Globotriaosylceramide => Lactosylceramide. H2O + Globotriaosylceramide <=> D-Galactose + Lactosylceramide (R05961, EC 3.2.1.22). Catalysed by alpha-galactosidase: GLA (112960428).
* Globoside => Globotriaosylceramide. H2O + Globoside <=> N-Acetyl-D-galactosamine + Globotriaosylceramide (R05963, EC 3.2.1.52). Catalysed by hexosaminidase: HEXB (112944868), HEXA (112952297).
* Globoside => Galactosylgloboside. UDP-D-galactose + Globoside <=> UDP + Galactosylgloboside (R05964, EC 2.4.1.-). Catalysed by beta-1,3-galactosyltransferase 5: B3GALT5 (112959099).
* (Gal)4 (GalNAc)1 (Glc)1 (GlcNAc)1 (Cer)1 => (Gal)4 (GalNAc)1 (Glc)1 (GlcNAc)1 (LFuc)1 (Cer)1. GDP-L-fucose + G00103 <=> GDP + G00104 (R05904, EC 2.4.1.152). Catalysed by 4-galactosyl-N-acetylglucosaminide 3-alpha-L-fucosyltransferase: FUT9 (112947151).
* Galactosylgloboside => Monosialylgalactosylgloboside. CMP-N-acetylneuraminate + Galactosylgloboside <=> CMP + Monosialylgalactosylgloboside (R05967, EC 2.4.3.2). Catalysed by beta-galactoside alpha-2,3-sialyltransferase (sialyltransferase 4A): ST3GAL1 (112951270); beta-galactoside alpha-2,3-sialyltransferase (sialyltransferase 4B): ST3GAL2 (112943245).
* Monosialylgalactosylgloboside => V3(NeuAc)2-Gb5Cer. Monosialylgalactosylgloboside + CMP-N-acetylneuraminate <=> V3(NeuAc)2-Gb5Cer + CMP (R13175, EC 2.4.3.8). Catalysed by alpha-N-acetylneuraminate alpha-2,8-sialyltransferase (sialyltransferase 8A): ST8SIA1 (112944369).
* Globoside => Forssman antigen. UDP-N-acetyl-D-galactosamine + Globoside <=> UDP + Forssman antigen (R05965, EC 2.4.1.88). Catalysed by globoside alpha-N-acetylgalactosaminyltransferase: GBGT1.
* Forssman antigen => Globoside. H2O + Forssman antigen <=> N-Acetyl-D-galactosamine + Globoside (R05966, EC 3.2.1.49). Catalysed by alpha-N-acetylgalactosaminidase: NAGA (112946458).
* Globoside => IV4-alpha-Gal-Gb4Cer. UDP-D-galactose + Globoside <=> UDP + IV4-alpha-Gal-Gb4Cer (R11376, EC 2.4.1.228). Catalysed by lactosylceramide 4-alpha-galactosyltransferase: A4GALT.
* IV4-alpha-Gal-Gb4Cer => NORint. UDP-N-acetyl-D-galactosamine + IV4-alpha-Gal-Gb4Cer <=> UDP + NORint (R11379, EC 2.4.1.79). Catalysed by galactosylgalactosylglucosylceramide beta-D-acetylgalactosaminyltransferase: B3GALNT1.
* NORint => NOR2 antigen. UDP-D-galactose + NORint <=> UDP + NOR2 antigen (R11377, EC 2.4.1.228). Catalysed by lactosylceramide 4-alpha-galactosyltransferase: A4GALT.

Modules complete in this genome
* Glycosphingolipid biosynthesis, globo-series, LacCer => Gb4Cer (M00068)
